MapMan bin: Cellular respiration > tricarboxylic acid cycle > succinate dehydrogenase complex > assembly
Species: Brassica napus
Database: MapMan bin assignment (PLAZA 5.0)
Identifier: 2.3.6.2
Parent bin: Cellular respiration > tricarboxylic acid cycle > succinate dehydrogenase complex
Child terms with annotated genes: Cellular respiration > tricarboxylic acid cycle > succinate dehydrogenase complex > assembly > flavinylation factor (SDHAF2) (4); Cellular respiration > tricarboxylic acid cycle > succinate dehydrogenase complex > assembly > assembly factor (SDHAF4) (2)

Cellular respiration > tricarboxylic acid cycle > succinate dehydrogenase complex > assembly > flavinylation factor (SDHAF2) (4):
- A02p12520
- A10p08030
- C02p20620
- C09p39650

Cellular respiration > tricarboxylic acid cycle > succinate dehydrogenase complex > assembly > assembly factor (SDHAF4) (2):
- C03p59560
- A06p32910
